L-proline biosynthesis in Heterodermia speciosa

Class: Amino-acid biosynthesis. Proteins placed by automatic annotation (unreviewed entries).

Sub-pathway: L-glutamate 5-semialdehyde from L-glutamate
Step 2 of 2: glutamate-5-semialdehyde dehydrogenase (EC 1.2.1.41). Genes: HETSPECPRED_008561 (A0A8H3FVT9)
  L-glutamate 5-semialdehyde + phosphate + NADP(+) = L-glutamyl 5-phosphate + NADPH + H(+) [RHEA:19541]

Sub-pathway: L-glutamate 5-semialdehyde from L-ornithine
Step 1 of 1: ornithine aminotransferase (EC 2.6.1.13). Genes: HETSPECPRED_003320 (A0A8H3EHC2)
  a 2-oxocarboxylate + L-ornithine = L-glutamate 5-semialdehyde + an L-alpha-amino acid [RHEA:13877]

Sub-pathway: L-proline from L-glutamate 5-semialdehyde
Step 1 of 1: pyrroline-5-carboxylate reductase (EC 1.5.1.2). Genes: PRO3 (HETSPECPRED_001587, A0A8H3F073)
  L-proline + NADP(+) = (S)-1-pyrroline-5-carboxylate + NADPH + 2 H(+) [RHEA:14109]

Not placed at a step:
Other members. Genes: CAR2 (HETSPECPRED_006086, A0A8H3EJ38)
